Organism: Aerococcus agrisoli. Proteins placed by automatic annotation (unreviewed entries).

Member: glycerol-3-phosphate dehydrogenase [NAD(P)(+)] (EC 1.1.1.94); glycerol-3-phosphate dehydrogenase (NAD(+)) (EC 1.1.1.8). Genes: gpsA (EF384_00350, A0A3N4GRA2)
  sn-glycerol 3-phosphate + NAD(+) = dihydroxyacetone phosphate + NADH + H(+) [RHEA:11092]
  sn-glycerol 3-phosphate + NADP(+) = dihydroxyacetone phosphate + NADPH + H(+) [RHEA:11096]

Pathway: glycerophospholipid metabolism (membrane lipid metabolism) in Aerococcus agrisoli.
